Organism: Ipomoea nil. Proteins placed by automatic annotation (unreviewed entries).

Sub-pathway: L-tryptophan from chorismate
Step 5 of 5: tryptophan synthase (EC 4.2.1.20). Genes: InTSA (Q1ERG9)
  (1S,2R)-1-C-(indol-3-yl)glycerol 3-phosphate + L-serine = D-glyceraldehyde 3-phosphate + L-tryptophan + H2O [RHEA:10532]

Pathway: L-tryptophan biosynthesis (amino-acid biosynthesis) in Ipomoea nil.
